Lipid IV(A) biosynthesis in Rahnella aquatilis CIP 78.65 = ATCC 33071

Class: Glycolipid biosynthesis. Proteins placed by automatic annotation (unreviewed entries).

Sub-pathway: lipid IV(A) from (3R)-3-hydroxytetradecanoyl-[acyl-carrier-protein] and UDP-N-acetyl-alpha-D-glucosamine
Step 1 of 6: acyl-[acyl-carrier-protein]--UDP-N-acetylglucosamine O-acyltransferase (EC 2.3.1.129). Genes: lpxA (Rahaq2_0938, H2IXN5)
  a (3R)-hydroxyacyl-[ACP] + UDP-N-acetyl-alpha-D-glucosamine = a UDP-3-O-[(3R)-3-hydroxyacyl]-N-acetyl-alpha-D-glucosamine + holo-[ACP] [RHEA:67812]
Step 2 of 6: UDP-3-O-acyl-N-acetylglucosamine deacetylase (EC 3.5.1.108). Genes: lpxC (Rahaq2_3820, H2IR24)
  a UDP-3-O-[(3R)-3-hydroxyacyl]-N-acetyl-alpha-D-glucosamine + H2O = a UDP-3-O-[(3R)-3-hydroxyacyl]-alpha-D-glucosamine + acetate [RHEA:67816]
Step 3 of 6: UDP-3-O-(3-hydroxymyristoyl)glucosamine N-acyltransferase (EC 2.3.1.191). Genes: lpxD (Rahaq2_0936, H2IXN3)
  a UDP-3-O-[(3R)-3-hydroxyacyl]-alpha-D-glucosamine + a (3R)-hydroxyacyl-[ACP] = a UDP-2-N,3-O-bis[(3R)-3-hydroxyacyl]-alpha-D-glucosamine + holo-[ACP] + H(+) [RHEA:53836]
  UDP-3-O-[(3R)-3-hydroxytetradecanoyl]-alpha-D-glucosamine + (3R)-hydroxytetradecanoyl-[ACP] = UDP-2-N,3-O-bis[(3R)-3-hydroxytetradecanoyl]-alpha-D-glucosamine + holo-[ACP] + H(+) [RHEA:17817]
Step 4 of 6: UDP-2,3-diacylglucosamine diphosphatase (EC 3.6.1.54). Genes: lpxH (Rahaq2_3362, H2IYV1)
  UDP-2-N,3-O-bis[(3R)-3-hydroxytetradecanoyl]-alpha-D-glucosamine + H2O = 2-N,3-O-bis[(3R)-3-hydroxytetradecanoyl]-alpha-D-glucosaminyl 1-phosphate + UMP + 2 H(+) [RHEA:25213]
Step 5 of 6: lipid-A-disaccharide synthase (EC 2.4.1.182). Genes: lpxB (Rahaq2_0939, H2IXN6)
  a lipid X + a UDP-2-N,3-O-bis[(3R)-3-hydroxyacyl]-alpha-D-glucosamine = a lipid A disaccharide + UDP + H(+) [RHEA:67828]
  2-N,3-O-bis[(3R)-3-hydroxytetradecanoyl]-alpha-D-glucosaminyl 1-phosphate + UDP-2-N,3-O-bis[(3R)-3-hydroxytetradecanoyl]-alpha-D-glucosamine = lipid A disaccharide (E. coli) + UDP + H(+) [RHEA:22668]
Step 6 of 6: tetraacyldisaccharide 4'-kinase (EC 2.7.1.130). Genes: lpxK (Rahaq2_1569, H2IS67)
  a lipid A disaccharide + ATP = a lipid IVA + ADP + H(+) [RHEA:67840]
